Organism: Roseovarius indicus. Proteins placed by automatic annotation (unreviewed entries).

Sub-pathway: alpha-ribazole from 5,6-dimethylbenzimidazole
Step 1 of 2: nicotinate-nucleotide--dimethylbenzimidazole phosphoribosyltransferase (EC 2.4.2.21). Genes: cobT (XM52_04365, A0A0T5PCR5)
  5,6-dimethylbenzimidazole + nicotinate beta-D-ribonucleotide = alpha-ribazole 5'-phosphate + nicotinate + H(+) [RHEA:11196]

Pathway: alpha-ribazole biosynthesis (nucleoside biosynthesis) in Roseovarius indicus.
